Pathway: Fatty acid biosynthesis - Streptomyces parvulus
KEGG pathway spav00061
Organism: Streptomyces parvulus (Prokaryotes > Bacteria > Actinomycetota > Streptomyces)
The steps and any description are KEGG's general ones. This genome's genes are matched to them by orthology.
Class: Metabolism > Lipid metabolism

## Fatty acid biosynthesis, initiation (module M00082, partly present)
(1) Acetyl-CoA <=> Malonyl-CoA. ATP + Acetyl-CoA + HCO3- <=> ADP + Orthophosphate + Malonyl-CoA (R00742, EC 6.4.1.2). Catalysed by acetyl-CoA/propionyl-CoA/long-chain acyl-CoA carboxylase, biotin carboxylase, biotin carboxyl carrier protein: Spa2297_20835.
(2) Malonyl-CoA => Malonyl-[acyl-carrier protein]. Malonyl-CoA + Acyl-carrier protein <=> CoA + Malonyl-[acyl-carrier protein] (R01626, EC 2.3.1.39). Catalysed by [acyl-carrier-protein] S-malonyltransferase: Spa2297_10035.
(3) From the substrate of step 1: Acetyl-CoA => Acetyl-[acyl-carrier protein]. Reaction R01624. No gene is listed for this step.
(4) Acetyl-[acyl-carrier protein] + Malonyl-[acyl-carrier protein] => Acetoacetyl-[acp]. Acetyl-[acyl-carrier protein] + Malonyl-[acyl-carrier protein] <=> Acetoacetyl-[acp] + CO2 + Acyl-carrier protein (R04355, EC 2.3.1.179). Catalysed by 3-oxoacyl-[acyl-carrier-protein] synthase II: Spa2297_10050, Spa2297_23940, Spa2297_26615, Spa2297_33310.
  Alternative to steps 3-4: Acetyl-CoA + Malonyl-[acyl-carrier protein] => Acetoacetyl-[acp]. Acetyl-CoA + Malonyl-[acyl-carrier protein] <=> Acetoacetyl-[acp] + CoA + CO2 (R10707, EC 2.3.1.180). Catalysed by 3-oxoacyl-[acyl-carrier-protein] synthase III: Spa2297_10040, Spa2297_27325.

## Further reactions
  Acetoacetyl-[acp] <=> (3R)-3-Hydroxybutanoyl-[acyl-carrier protein]. (3R)-3-Hydroxybutanoyl-[acyl-carrier protein] + NADP+ <=> Acetoacetyl-[acp] + NADPH + H+ (R04533, EC 1.1.1.100). Catalysed by 3-oxoacyl-[acyl-carrier protein] reductase: Spa2297_04935, Spa2297_07220, Spa2297_07305, Spa2297_18890, Spa2297_19745, Spa2297_26440, Spa2297_29280.
  Butyryl-[acp] + Malonyl-[acyl-carrier protein] => 3-Oxohexanoyl-[acp]. Butyryl-[acp] + Malonyl-[acyl-carrier protein] <=> 3-Oxohexanoyl-[acp] + CO2 + Acyl-carrier protein (R04952, EC 2.3.1.179). Catalysed by 3-oxoacyl-[acyl-carrier-protein] synthase II: Spa2297_10050, Spa2297_23940, Spa2297_26615, Spa2297_33310.
  3-Oxohexanoyl-[acp] <=> (3R)-3-Hydroxyhexanoyl-[acyl-carrier protein]. (3R)-3-Hydroxyhexanoyl-[acyl-carrier protein] + NADP+ <=> 3-Oxohexanoyl-[acp] + NADPH + H+ (R04953, EC 1.1.1.100). Catalysed by 3-oxoacyl-[acyl-carrier protein] reductase: Spa2297_04935, Spa2297_07220, Spa2297_07305, Spa2297_18890, Spa2297_19745, Spa2297_26440, Spa2297_29280.
  Hexanoyl-[acp] + Malonyl-[acyl-carrier protein] => 3-Oxooctanoyl-[acp]. Hexanoyl-[acp] + Malonyl-[acyl-carrier protein] <=> 3-Oxooctanoyl-[acp] + CO2 + Acyl-carrier protein (R04957, EC 2.3.1.179). Catalysed by 3-oxoacyl-[acyl-carrier-protein] synthase II: Spa2297_10050, Spa2297_23940, Spa2297_26615, Spa2297_33310.
  3-Oxooctanoyl-[acp] <=> (3R)-3-Hydroxyoctanoyl-[acyl-carrier protein]. (3R)-3-Hydroxyoctanoyl-[acyl-carrier protein] + NADP+ <=> 3-Oxooctanoyl-[acp] + NADPH + H+ (R04536, EC 1.1.1.100). Catalysed by 3-oxoacyl-[acyl-carrier protein] reductase: Spa2297_04935, Spa2297_07220, Spa2297_07305, Spa2297_18890, Spa2297_19745, Spa2297_26440, Spa2297_29280.
  Octanoyl-[acp] + Malonyl-[acyl-carrier protein] => 3-Oxodecanoyl-[acp]. Octanoyl-[acp] + Malonyl-[acyl-carrier protein] <=> 3-Oxodecanoyl-[acp] + CO2 + Acyl-carrier protein (R04960, EC 2.3.1.179). Catalysed by 3-oxoacyl-[acyl-carrier-protein] synthase II: Spa2297_10050, Spa2297_23940, Spa2297_26615, Spa2297_33310.
  3-Oxodecanoyl-[acp] <=> (3R)-3-Hydroxydecanoyl-[acyl-carrier protein]. (3R)-3-Hydroxydecanoyl-[acyl-carrier protein] + NADP+ <=> 3-Oxodecanoyl-[acp] + NADPH (R04534, EC 1.1.1.100). Catalysed by 3-oxoacyl-[acyl-carrier protein] reductase: Spa2297_04935, Spa2297_07220, Spa2297_07305, Spa2297_18890, Spa2297_19745, Spa2297_26440, Spa2297_29280.
  Decanoyl-[acp] + Malonyl-[acyl-carrier protein] => 3-Oxododecanoyl-[acp]. Decanoyl-[acp] + Malonyl-[acyl-carrier protein] <=> 3-Oxododecanoyl-[acp] + CO2 + Acyl-carrier protein (R04963, EC 2.3.1.179). Catalysed by 3-oxoacyl-[acyl-carrier-protein] synthase II: Spa2297_10050, Spa2297_23940, Spa2297_26615, Spa2297_33310.
  3-Oxododecanoyl-[acp] <=> (3R)-3-Hydroxydodecanoyl-[acyl-carrier protein]. (3R)-3-Hydroxydodecanoyl-[acyl-carrier protein] + NADP+ <=> 3-Oxododecanoyl-[acp] + NADPH + H+ (R04964, EC 1.1.1.100). Catalysed by 3-oxoacyl-[acyl-carrier protein] reductase: Spa2297_04935, Spa2297_07220, Spa2297_07305, Spa2297_18890, Spa2297_19745, Spa2297_26440, Spa2297_29280.
  Dodecanoyl-[acyl-carrier protein] + Malonyl-[acyl-carrier protein] => 3-Oxotetradecanoyl-[acp]. Dodecanoyl-[acyl-carrier protein] + Malonyl-[acyl-carrier protein] <=> 3-Oxotetradecanoyl-[acp] + CO2 + Acyl-carrier protein (R04726, EC 2.3.1.179). Catalysed by 3-oxoacyl-[acyl-carrier-protein] synthase II: Spa2297_10050, Spa2297_23940, Spa2297_26615, Spa2297_33310.
  3-Oxotetradecanoyl-[acp] <=> (3R)-3-Hydroxytetradecanoyl-[acyl-carrier protein]. (3R)-3-Hydroxytetradecanoyl-[acyl-carrier protein] + NADP+ <=> 3-Oxotetradecanoyl-[acp] + NADPH + H+ (R04566, EC 1.1.1.100). Catalysed by 3-oxoacyl-[acyl-carrier protein] reductase: Spa2297_04935, Spa2297_07220, Spa2297_07305, Spa2297_18890, Spa2297_19745, Spa2297_26440, Spa2297_29280.
  Tetradecanoyl-[acp] + Malonyl-[acyl-carrier protein] => 3-Oxohexadecanoyl-[acp]. Tetradecanoyl-[acp] + Malonyl-[acyl-carrier protein] <=> 3-Oxohexadecanoyl-[acp] + CO2 + Acyl-carrier protein (R04968, EC 2.3.1.179). Catalysed by 3-oxoacyl-[acyl-carrier-protein] synthase II: Spa2297_10050, Spa2297_23940, Spa2297_26615, Spa2297_33310.
  3-Oxohexadecanoyl-[acp] <=> (3R)-3-Hydroxypalmitoyl-[acyl-carrier protein]. (3R)-3-Hydroxypalmitoyl-[acyl-carrier protein] + NADP+ <=> 3-Oxohexadecanoyl-[acp] + NADPH + H+ (R04543, EC 1.1.1.100). Catalysed by 3-oxoacyl-[acyl-carrier protein] reductase: Spa2297_04935, Spa2297_07220, Spa2297_07305, Spa2297_18890, Spa2297_19745, Spa2297_26440, Spa2297_29280.
  Hexadecanoic acid => Palmitoyl-CoA. ATP + Hexadecanoic acid + CoA <=> AMP + Palmitoyl-CoA + Diphosphate (R01280, EC 6.2.1.3). Catalysed by long-chain-fatty-acid---CoA ligase: Spa2297_02025, Spa2297_06615, Spa2297_08765, Spa2297_10785, Spa2297_11515, Spa2297_18900, Spa2297_27265, Spa2297_28395, Spa2297_32755.
  Acyl-[acyl-carrier protein] + Malonyl-[acyl-carrier protein] => 3-Oxoacyl-[acyl-carrier protein]. Acyl-[acyl-carrier protein] + Malonyl-[acyl-carrier protein] <=> 3-Oxoacyl-[acyl-carrier protein] + CO2 + Acyl-carrier protein (R02768, EC 2.3.1.179). Catalysed by 3-oxoacyl-[acyl-carrier-protein] synthase II: Spa2297_10050, Spa2297_23940, Spa2297_26615, Spa2297_33310.
  3-Oxoacyl-[acyl-carrier protein] <=> (3R)-3-Hydroxyacyl-[acyl-carrier protein]. (3R)-3-Hydroxyacyl-[acyl-carrier protein] + NADP+ <=> 3-Oxoacyl-[acyl-carrier protein] + NADPH + H+ (R02767, EC 1.1.1.100). Catalysed by 3-oxoacyl-[acyl-carrier protein] reductase: Spa2297_04935, Spa2297_07220, Spa2297_07305, Spa2297_18890, Spa2297_19745, Spa2297_26440, Spa2297_29280.
  Hexadecanoyl-[acp] + Malonyl-[acyl-carrier protein] => 3-Oxostearoyl-[acp]. Hexadecanoyl-[acp] + Malonyl-[acyl-carrier protein] <=> 3-Oxostearoyl-[acp] + Acyl-carrier protein + CO2 (R07762, EC 2.3.1.179). Catalysed by 3-oxoacyl-[acyl-carrier-protein] synthase II: Spa2297_10050, Spa2297_23940, Spa2297_26615, Spa2297_33310.
  3-Oxostearoyl-[acp] <=> (3R)-3-Hydroxyoctadecanoyl-[acyl-carrier protein]. 3-Oxostearoyl-[acp] + NADPH + H+ <=> (3R)-3-Hydroxyoctadecanoyl-[acyl-carrier protein] + NADP+ (R07763, EC 1.1.1.100). Catalysed by 3-oxoacyl-[acyl-carrier protein] reductase: Spa2297_04935, Spa2297_07220, Spa2297_07305, Spa2297_18890, Spa2297_19745, Spa2297_26440, Spa2297_29280.
  Octadecanoyl-[acyl-carrier protein] => Oleoyl-[acyl-carrier protein]. Octadecanoyl-[acyl-carrier protein] + 2 Reduced ferredoxin + Oxygen + 2 H+ <=> Oleoyl-[acyl-carrier protein] + 2 Oxidized ferredoxin + 2 H2O (R03370, EC 1.14.19.2). Catalysed by acyl-[acyl-carrier protein] desaturase: Spa2297_26580, Spa2297_27955.
  Hexadecanoyl-[acp] => Hexadecenoyl-[acyl-carrier protein]. Hexadecanoyl-[acp] + 2 Reduced ferredoxin + Oxygen + 2 H+ <=> Hexadecenoyl-[acyl-carrier protein] + 2 Oxidized ferredoxin + 2 H2O (R08161, EC 1.14.19.2). Catalysed by acyl-[acyl-carrier protein] desaturase: Spa2297_26580, Spa2297_27955.
  Long-chain fatty acid => Long-chain acyl-CoA. ATP + Long-chain fatty acid + CoA <=> AMP + Diphosphate + Long-chain acyl-CoA (R00390, EC 6.2.1.3). Catalysed by long-chain-fatty-acid---CoA ligase: Spa2297_02025, Spa2297_06615, Spa2297_08765, Spa2297_10785, Spa2297_11515, Spa2297_18900, Spa2297_27265, Spa2297_28395, Spa2297_32755.

## Other genes on the map
  Spa2297_10045: acyl carrier protein [K02078]
  Spa2297_26625: phosphopantetheine-binding-protein [K02078]

## Modules complete in this genome
  beta-Oxidation, acyl-CoA synthesis (M00086)
